Tamlana crocina HT-18
=====================

Carbohydrate-active enzymes of this genome, by CAZy family (locus or protein name [GenBank protein]).
Taxonomy ID: 393006
Lineage: cellular organisms; Bacteria; Pseudomonadati; FCB group; Bacteroidota/Chlorobiota group; Bacteroidota; Flavobacteriia; Flavobacteriales; Flavobacteriaceae; Tamlana
Glycoside Hydrolases (GH) in 66 proteins; GlycosylTransferases (GT) in 70 proteins; Polysaccharide Lyases (PL) in 11 proteins; Carbohydrate Esterases (CE) in 3 proteins; Carbohydrate-Binding Modules (CBM) in 15 proteins

GH2
  ABI125_11905 [XCF05427.1]
  ABI125_08090 [XCF07810.1]
  ABI125_08100 [XCF07812.1]
  ABI125_06435 [XCF07491.1]
  ABI125_08070 [XCF07806.1]
GH2+CBM35
  ABI125_11930 [XCF05432.1]
GH2+CBMnc
  ABI125_12175 [XCF05480.1]
GH3
  ABI125_09010 [XCF04867.1]
  ABI125_12045 [XCF05454.1]
  ABI125_11995 [XCF05444.1]
  ABI125_12190 [XCF05483.1]
GH5
  ABI125_12000 [XCF05445.1]
  ABI125_11455 [XCF05340.1]
GH13
  ABI125_00970 [XCF06443.1]
  ABI125_02255 (GtfA) (fragment) [XCF06691.1]
GH16+CBM32+CBM32
  ABI125_08160 [XCF07824.1]
GH20
  ABI125_03775 [XCF06984.1]
GH23
  ABI125_13185 [XCF05666.1]
GH23+CBM50+CBM50
  ABI125_01300 [XCF06506.1]
GH28
  ABI125_14850 [XCF05984.1]
GH30
  ABI125_08050 [XCF07802.1]
  ABI125_08040 [XCF07800.1]
GH31
  ABI125_00985 [XCF06446.1]
GH35
  ABI125_12065 [XCF05458.1]
GH38
  ABI125_14610 [XCF05936.1]
  ABI125_14680 [XCF05950.1]
  ABI125_14685 [XCF05951.1]
GH39
  ABI125_12025 [XCF05450.1]
GH43
  ABI125_11940 [XCF05434.1]
GH43+CBM6
  ABI125_12195 [XCF05484.1]
GH73+CBM50
  ABI125_05535 [XCF07318.1]
GH78
  ABI125_11945 [XCF05435.1]
  ABI125_11950 [XCF05436.1]
  ABI125_12080 [XCF05461.1]
  ABI125_12095 [XCF05464.1]
  ABI125_12105 [XCF05466.1]
  ABI125_00480 [XCF06353.1]
  ABI125_12020 [XCF05449.1]
  ABI125_14470 [XCF05908.1]
  ABI125_12215 [XCF05488.1]
GH78+CBM32
  ABI125_12090 [XCF05463.1]
GH88
  ABI125_06430 [XCF07490.1]
GH92
  ABI125_14765 [XCF05967.1]
  ABI125_14625 [XCF05939.1]
  ABI125_14730 [XCF05960.1]
  ABI125_14855 [XCF05985.1]
  ABI125_14540 [XCF05922.1]
  ABI125_14555 [XCF05925.1]
  ABI125_14670 [XCF05948.1]
  ABI125_14755 [XCF05965.1]
  ABI125_14550 [XCF05924.1]
  ABI125_14845 [XCF05983.1]
GH99
  ABI125_15265 [XCF06065.1]
GH105
  ABI125_12185 [XCF05482.1]
  ABI125_14475 [XCF05909.1]
GH106
  ABI125_14510 [XCF05916.1]
  ABI125_11925 [XCF05431.1]
  ABI125_12170 [XCF05479.1]
GH113
  ABI125_15925 [XCF06194.1]
GH115
  ABI125_14830 [XCF05980.1]
GH125
  ABI125_14840 [XCF05982.1]
GH130
  ABI125_14740 [XCF05962.1]
GH171
  ABI125_04020 [XCF07031.1]
GHnc
  ABI125_07355 [XCF07670.1]
  ABI125_11650 [XCF05378.1]
GT2
  ABI125_12615 [XCF05563.1]
  ABI125_07795 [XCF07754.1]
  ABI125_12925 [XCF05617.1]
  ABI125_07710 [XCF07737.1]
  ABI125_07520 [XCF07703.1]
  ABI125_06900 [XCF07580.1]
  ABI125_07720 [XCF07739.1]
  ABI125_07750 [XCF07745.1]
  ABI125_07810 [XCF07757.1]
  ABI125_07735 [XCF07742.1]
  ABI125_07570 [XCF07711.1]
  ABI125_05820 [XCF07373.1]
  ABI125_13230 [XCF05675.1]
  ABI125_01415 [XCF06529.1]
  ABI125_10225 [XCF05100.1]
  ABI125_03100 [XCF06857.1]
  ABI125_16105 [XCF06229.1]
  ABI125_07705 [XCF07736.1]
  ABI125_15895 [XCF06188.1]
  ABI125_15675 [XCF06146.1]
  ABI125_03175 [XCF06871.1]
  ABI125_11440 [XCF05337.1]
  ABI125_07700 [XCF07735.1]
  ABI125_07715 [XCF07738.1]
  ABI125_05815 [XCF07372.1]
  ABI125_12920 [XCF05616.1]
  ABI125_10235 [XCF05102.1]
  ABI125_03095 [XCF06856.1]
  ABI125_12940 [XCF05620.1]
  ABI125_04455 [XCF07107.1]
  ABI125_12930 [XCF05618.1]
GT4
  ABI125_10280 [XCF05110.1]
  ABI125_07815 [XCF07758.1]
  ABI125_10230 [XCF05101.1]
  ABI125_07820 [XCF07759.1]
  ABI125_01370 [XCF06520.1]
  ABI125_07790 [XCF07753.1]
  ABI125_07360 [XCF07671.1]
  ABI125_07800 [XCF07755.1]
  ABI125_00960 (GlgA) [XCF06441.1]
  ABI125_05800 [XCF07369.1]
  ABI125_07755 [XCF07746.1]
  ABI125_09015 (BshA) [XCF04868.1]
  ABI125_01385 [XCF06523.1]
  ABI125_01405 [XCF06527.1]
GT5
  ABI125_00030 (fragment) [XCF06269.1]
  ABI125_16225 (fragment) [XCF06251.1]
GT9
  ABI125_05825 [XCF07374.1]
  ABI125_09865 [XCF05030.1]
  ABI125_01445 [XCF06535.1]
GT19
  ABI125_04280 (LpxB) [XCF07076.1]
GT25
  ABI125_05810 [XCF07371.1]
GT28
  ABI125_04410 (MurG) [XCF07099.1]
GT30
  ABI125_14315 [XCF05878.1]
GT51
  ABI125_01920 (PbpC) [XCF06627.1]
  ABI125_02560 [XCF06751.1]
  ABI125_01635 [XCF06572.1]
  ABI125_00825 (MtgA) [XCF06415.1]
GT111
  ABI125_05785 [XCF07366.1]
  ABI125_05790 [XCF07367.1]
GT119
  ABI125_04400 [XCF07097.1]
  ABI125_05015 (RodA) [XCF07217.1]
GTnc
  ABI125_10440 [XCF05142.1]
  ABI125_13905 [XCF05797.1]
  ABI125_07765 [XCF07748.1]
  ABI125_16055 [XCF06219.1]
  ABI125_11460 [XCF05341.1]
  ABI125_05645 [XCF07339.1]
  ABI125_07805 [XCF07756.1]
  ABI125_07760 [XCF07747.1]
PL24
  ABI125_12210 [XCF05487.1]
  ABI125_11970 [XCF05439.1]
PL24+CBM6+CBM90
  ABI125_12165 [XCF05478.1]
PL25
  ABI125_11920 [XCF05430.1]
PL28
  ABI125_12140 [XCF05473.1]
PL28+CBM90
  ABI125_12160 [XCF05477.1]
PL29
  ABI125_11955 (fragment) [XCF05437.1]
PL33
  ABI125_12070 [XCF05459.1]
PL37
  ABI125_11910 [XCF05428.1]
  ABI125_12155 [XCF05476.1]
PL40
  ABI125_11885 [XCF05423.1]
CE4
  ABI125_00160 [XCF06292.1]
CE11
  ABI125_10115 [XCF05079.1]
CE14
  ABI125_06790 (Bshb1) [XCF07559.1]
CBM48+GH13
  ABI125_00980 (GlgB) [XCF06445.1]
CBM50
  ABI125_09610 [XCF04979.1]
CBM50+CBM50+CBM50
  ABI125_13285 [XCF05686.1]
CBM102
  ABI125_08095 [XCF07811.1]
CBMnc
  ABI125_16075 [XCF06223.1]